EMBL GEMs Piscicoccus intestinalis NBRC 104926: Glycine and Serine Metabolism
Organism: Piscicoccus intestinalis NBRC 104926
9 reactions and 11 genes.
The model file names no subsystems; reactions are grouped by the subsystem or pathway that their identifiers have in BiGG, VMH, KEGG or MetaCyc, so a group may be only a fragment of its pathway.

1. D-serine dehydrogenase (DSERDHr)
   NADP+ + D-Serine <=> 2-Aminomalonate semialdehyde + H+ + NADPH  (cytosol)
   Genes: WP_084343410.1

2. L-serine dehydrogenase (LSERDHr), EC 1.1.1.276
   NADP+ + L-Serine <=> 2-Aminomalonate semialdehyde + H+ + NADPH  (cytosol)
   Genes: WP_084343410.1

3. Glycerate kinase (GLYCK2), EC 2.7.1.31
   ATP + (R)-Glycerate => D-Glycerate 2-phosphate + ADP + H+  (cytosol)
   Genes: WP_084343303.1

4. Phosphoglycerate dehydrogenase (PGCD), EC 1.1.1.95
   3-Phospho-D-glycerate + NAD+ => 3-Phosphohydroxypyruvate + H+ + NADH  (cytosol)
   Genes: WP_068433941.1 or WP_084343350.1

5. Phosphoserine transaminase (PSERT), EC 2.6.1.52
   3-Phosphohydroxypyruvate + L-Glutamate => 2-Oxoglutarate + O-Phospho-L-serine  (cytosol)
   Genes: WP_084343729.1

6. Phosphoserine phosphatase (L-serine) (PSP_L), EC 3.1.3.3
   H2O + O-Phospho-L-serine => Phosphate + L-Serine  (cytosol)
   Genes: WP_084343715.1

7. Glycine hydroxymethyltransferase, reversible (GHMT2r), EC 2.1.2.1
   L-Serine + 5,6,7,8-Tetrahydrofolate <=> Glycine + H2O + 5,10-Methylenetetrahydrofolate  (cytosol)
   Genes: WP_068425214.1 or WP_068427029.1

8. L-serine deaminase (SERD_L), EC 4.3.1.19
   L-Serine => Ammonium + Pyruvate  (cytosol)
   Genes: WP_068429186.1 or WP_068433024.1

9. L-threonine dehydrogenase (THRD), EC 1.1.1.103
   NAD+ + L-Threonine => L-2-Amino-3-oxobutanoate + H+ + NADH  (cytosol)
   Genes: WP_068430955.1